Glutathione biosynthesis in Blastocystis sp. ATCC 50177/Nand II

Class: Sulfur metabolism. Proteins placed by automatic annotation (unreviewed entries).

Sub-pathway: glutathione from L-cysteine and L-glutamate
Step 1 of 2: glutamate--cysteine ligase (EC 6.3.2.2). Genes: AV274_2148 (A0A196SIW7)
  L-cysteine + L-glutamate + ATP = gamma-L-glutamyl-L-cysteine + ADP + phosphate + H(+) [RHEA:13285]
Step 2 of 2: glutathione synthase (EC 6.3.2.3). Genes: AV274_3750 (A0A196SE82)
  gamma-L-glutamyl-L-cysteine + glycine + ATP = glutathione + ADP + phosphate + H(+) [RHEA:13557]
